CDP-diacylglycerol biosynthesis in Eremomyces bilateralis CBS 781.70

Class: Phospholipid metabolism. Proteins placed by automatic annotation (unreviewed entries).

Sub-pathway: CDP-diacylglycerol from sn-glycerol 3-phosphate
Step 3 of 3: phosphatidate cytidylyltransferase (EC 2.7.7.41). Genes: P152DRAFT_467066 (A0A6G1G1Q6)
  a 1,2-diacyl-sn-glycero-3-phosphate + CTP + H(+) = a CDP-1,2-diacyl-sn-glycerol + diphosphate [RHEA:16229]

Not placed at a step:
Other members. Genes: P152DRAFT_504772 (A0A6G1GHQ4)
